Regulon: LOC101503911 targets
Species: Cicer arietinum
Database: PlantRegMap
Product: zinc-finger homeodomain protein 6
Method: promoter scan with the factor's binding motif, no further support

Genes with the motif in their promoter (230):
LOC101488315, LOC101488324, LOC101488709, LOC101488926, LOC101489020, LOC101489027, LOC101489203, LOC101489348, LOC101489502, LOC101489530, LOC101489582, LOC101489731, LOC101489846, LOC101490024, LOC101490126, LOC101490340, LOC101490538, LOC101490553, LOC101490759, LOC101490775, LOC101490847, LOC101490906, LOC101491060, LOC101491082, LOC101491089,
LOC101491337, LOC101491370, LOC101491574, LOC101491586, LOC101491982, LOC101492244, LOC101492369, LOC101492556, LOC101492792, LOC101492837, LOC101492873, LOC101492983, LOC101493267, LOC101493429, LOC101494231, LOC101494299, LOC101494388, LOC101494466, LOC101494706, LOC101495006, LOC101495014, LOC101495335, LOC101495393, LOC101495440, LOC101495527,
LOC101495695, LOC101495789, LOC101495912, LOC101495918, LOC101496116, LOC101496332, LOC101496630, LOC101496643, LOC101496878, LOC101497206, LOC101497208, LOC101497256, LOC101497287, LOC101497770, LOC101497914, LOC101497998, LOC101498079, LOC101498093, LOC101498355, LOC101498545, LOC101498603, LOC101498708, LOC101498838, LOC101498841, LOC101498912,
LOC101499119, LOC101499182, LOC101499719, LOC101499754, LOC101499855, LOC101500056, LOC101500096, LOC101500185, LOC101500894, LOC101501046, LOC101501066, LOC101501414, LOC101501430, LOC101501749, LOC101501808, LOC101501918, LOC101501986, LOC101502028, LOC101502174, LOC101502198, LOC101502301, LOC101502321, LOC101502437, LOC101502450, LOC101502499,
LOC101502560, LOC101502595, LOC101502667, LOC101502718, LOC101503022, LOC101503025, LOC101503196, LOC101503250, LOC101503281, LOC101503376, LOC101503430, LOC101503559, LOC101503732, LOC101503781, LOC101503822, LOC101503896, LOC101504017, LOC101504251, LOC101504505, LOC101504671, LOC101504673, LOC101504892, LOC101504910, LOC101505057, LOC101505134,
LOC101505188, LOC101505255, LOC101506039, LOC101506172, LOC101506235, LOC101506250, LOC101506353, LOC101506362, LOC101506714, LOC101506952, LOC101506972, LOC101507077, LOC101507131, LOC101507235, LOC101507323, LOC101507328, LOC101507354, LOC101507433, LOC101507545, LOC101508120, LOC101508155, LOC101508323, LOC101508593, LOC101508865, LOC101509057,
LOC101509358, LOC101509398, LOC101509520, LOC101509598, LOC101509923, LOC101510009, LOC101510112, LOC101510722, LOC101510844, LOC101510899, LOC101511011, LOC101511067, LOC101511197, LOC101511208, LOC101511248, LOC101511609, LOC101511719, LOC101511749, LOC101511824, LOC101512081, LOC101512367, LOC101512519, LOC101512557, LOC101512660, LOC101512742,
LOC101513079, LOC101513154, LOC101513195, LOC101513306, LOC101513314, LOC101513446, LOC101513711, LOC101513796, LOC101513806, LOC101513909, LOC101513919, LOC101514035, LOC101514038, LOC101514081, LOC101514291, LOC101514308, LOC101514359, LOC101514428, LOC101514774, LOC101514866, LOC101514883, LOC101514914, LOC101514935, LOC101514955, LOC101515079,
LOC101515239, LOC101515396, LOC101515494, LOC101515598, LOC101515649, LOC101515683, LOC105851298, LOC105851356, LOC105851458, LOC105851514, LOC105851679, LOC105851685, LOC105851866, LOC105852096, LOC105852232, LOC105852339, LOC105852399, LOC105852499, LOC105852555, LOC105852581, LOC105852659, LOC105852685, LOC105852712, LOC105852772, TRNAG-GCC,
TRNAN-GUU, TRNAP-AGG, TRNAQ-UUG, TRNAS-AGA, UGT72Z1
